MapMan bin: Vesicle trafficking > post-Golgi trafficking > vesicle tethering > RAB-GTPase activities > D-class RAB GTPase
Species: Daucus carota
Database: MapMan bin assignment (PLAZA 5.0)
Identifier: 22.3.4.1.4
Parent bin: Vesicle trafficking > post-Golgi trafficking > vesicle tethering > RAB-GTPase activities

Genes assigned to this bin (5):
DCAR_025064, DCAR_006660, DCAR_004600, DCAR_029472, DCAR_008337
